Exopolysaccharide biosynthesis - Methanolobus zinderi
KEGG pathway mzi00543
Organism: Methanolobus zinderi (Prokaryotes > Archaea > Methanobacteriota > Methanolobus)
Derived from the reference map by orthology, which does not show that the pathway is active here.
Only part of this genome's gene assignments is listed here.
Class: Metabolism > Glycan biosynthesis and metabolism

Extracellular polysaccharides or exopolysaccharides (EPS) are diverse macromolecules synthesized by microorganisms and secreted into the surrounding environment. Major parts of biofilms for bacterial communities are formed by exopolysaccharides, such as colonic acid, alginate, Psl polysaccharide, poly-N-acetyl-glucosamine and vibrio polysaccharide. Other examples of EPSs include amylovoran and stewartan in plant-pathogenic bacteria, as well as industrially used xanthan.

Genes:
  HWN40_01070: serine acetyltransferase [K00640; EC 2.3.1.30]
